Pathway: Folate transport and metabolism - Paracoccus aerodenitrificans
KEGG pathway paez04981
Organism: Paracoccus aerodenitrificans (Prokaryotes > Bacteria > Alphaproteobacteria > Paracoccus)
Genes are placed on KEGG's reference pathway by orthology. The organism may not use every step.
Class: Organismal Systems > Digestive system

## Genes
- PAE61_06135: dihydrofolate reductase [K00287; EC 1.5.1.3]
- PAE61_07105: serine hydroxymethyltransferase [K00600; EC 2.1.2.1]
- PAE61_09240: serine hydroxymethyltransferase [K00600; EC 2.1.2.1]
- PAE61_06130: thymidylate synthase [K00560; EC 2.1.1.45]
- metH (PAE61_13245): methionine synthase [K00548; EC 2.1.1.13]
